One subsystem of ecHumanGEM_batch (ecModels, model), a genome-scale metabolic model of Homo sapiens: 326 reactions and 21 genes (part 3 of 6).

114. (No18)
   7.6313e-07 prot_P43234 [cytosol] + pmet_HMR_5272 [lysosome] -> 2673 ADP [lysosome] + 134 alanine [lysosome] + 134 arginine [lysosome] + 138 asparagine [lysosome] + 176 aspartate [lysosome] + 48 cysteine [lysosome] + 186 glutamate [lysosome] + 110 glutamine [lysosome] + 262 glycine [lysosome] + 2747 H+ [lysosome] + 62 histidine [lysosome] + 104 isoleucine [lysosome] + 166 leucine [lysosome] + 154 lysine [lysosome] + 48 methionine [lysosome] + 98 phenylalanine [lysosome] + 2673 Pi [lysosome] + 114 proline [lysosome] + 278 serine [lysosome] + 182 threonine [lysosome] + 60 tryptophan [lysosome] + 98 tyrosine [lysosome] + 122 valine [lysosome]
   Genes: CTSO

115. (arm)
   405 ATP + 810 H2O + haptoglobin -> pmet_HMR_5274  (lysosome)
   Genes: CTSA or CTSG or LGMN or CTSZ or CTSH or CTSC or CTSD or NAPSA or CTSL or CTSV or CTSK or CTSS or CTSB or TPP1 or CTSW or CTSF or CTSE or CTSO

116. (No1)
   1.5632e-07 prot_P10619 [cytosol] + pmet_HMR_5274 [lysosome] -> 405 ADP [lysosome] + 30 alanine [lysosome] + 9 arginine [lysosome] + 21 asparagine [lysosome] + 25 aspartate [lysosome] + 12 cysteine [lysosome] + 25 glutamate [lysosome] + 17 glutamine [lysosome] + 31 glycine [lysosome] + 411 H+ [lysosome] + 13 histidine [lysosome] + 18 isoleucine [lysosome] + 31 leucine [lysosome] + 35 lysine [lysosome] + 5 methionine [lysosome] + 8 phenylalanine [lysosome] + 405 Pi [lysosome] + 21 proline [lysosome] + 18 serine [lysosome] + 22 threonine [lysosome] + 8 tryptophan [lysosome] + 21 tyrosine [lysosome] + 36 valine [lysosome]
   Genes: CTSA

117. (No2)
   2.7778e-06 prot_P08311 [cytosol] + pmet_HMR_5274 [lysosome] -> 405 ADP [lysosome] + 30 alanine [lysosome] + 9 arginine [lysosome] + 21 asparagine [lysosome] + 25 aspartate [lysosome] + 12 cysteine [lysosome] + 25 glutamate [lysosome] + 17 glutamine [lysosome] + 31 glycine [lysosome] + 411 H+ [lysosome] + 13 histidine [lysosome] + 18 isoleucine [lysosome] + 31 leucine [lysosome] + 35 lysine [lysosome] + 5 methionine [lysosome] + 8 phenylalanine [lysosome] + 405 Pi [lysosome] + 21 proline [lysosome] + 18 serine [lysosome] + 22 threonine [lysosome] + 8 tryptophan [lysosome] + 21 tyrosine [lysosome] + 36 valine [lysosome]
   Genes: CTSG

118. (No3)
   6.0386e-06 prot_Q99538 [cytosol] + pmet_HMR_5274 [lysosome] -> 405 ADP [lysosome] + 30 alanine [lysosome] + 9 arginine [lysosome] + 21 asparagine [lysosome] + 25 aspartate [lysosome] + 12 cysteine [lysosome] + 25 glutamate [lysosome] + 17 glutamine [lysosome] + 31 glycine [lysosome] + 411 H+ [lysosome] + 13 histidine [lysosome] + 18 isoleucine [lysosome] + 31 leucine [lysosome] + 35 lysine [lysosome] + 5 methionine [lysosome] + 8 phenylalanine [lysosome] + 405 Pi [lysosome] + 21 proline [lysosome] + 18 serine [lysosome] + 22 threonine [lysosome] + 8 tryptophan [lysosome] + 21 tyrosine [lysosome] + 36 valine [lysosome]
   Genes: LGMN

119. (No4)
   4.5687e-05 prot_Q9UBR2 [cytosol] + pmet_HMR_5274 [lysosome] -> 405 ADP [lysosome] + 30 alanine [lysosome] + 9 arginine [lysosome] + 21 asparagine [lysosome] + 25 aspartate [lysosome] + 12 cysteine [lysosome] + 25 glutamate [lysosome] + 17 glutamine [lysosome] + 31 glycine [lysosome] + 411 H+ [lysosome] + 13 histidine [lysosome] + 18 isoleucine [lysosome] + 31 leucine [lysosome] + 35 lysine [lysosome] + 5 methionine [lysosome] + 8 phenylalanine [lysosome] + 405 Pi [lysosome] + 21 proline [lysosome] + 18 serine [lysosome] + 22 threonine [lysosome] + 8 tryptophan [lysosome] + 21 tyrosine [lysosome] + 36 valine [lysosome]
   Genes: CTSZ

120. (No5)
   0.00010979 prot_P09668 [cytosol] + pmet_HMR_5274 [lysosome] -> 405 ADP [lysosome] + 30 alanine [lysosome] + 9 arginine [lysosome] + 21 asparagine [lysosome] + 25 aspartate [lysosome] + 12 cysteine [lysosome] + 25 glutamate [lysosome] + 17 glutamine [lysosome] + 31 glycine [lysosome] + 411 H+ [lysosome] + 13 histidine [lysosome] + 18 isoleucine [lysosome] + 31 leucine [lysosome] + 35 lysine [lysosome] + 5 methionine [lysosome] + 8 phenylalanine [lysosome] + 405 Pi [lysosome] + 21 proline [lysosome] + 18 serine [lysosome] + 22 threonine [lysosome] + 8 tryptophan [lysosome] + 21 tyrosine [lysosome] + 36 valine [lysosome]
   Genes: CTSH

121. (No6)
   9.4805e-07 prot_P53634 [cytosol] + pmet_HMR_5274 [lysosome] -> 405 ADP [lysosome] + 30 alanine [lysosome] + 9 arginine [lysosome] + 21 asparagine [lysosome] + 25 aspartate [lysosome] + 12 cysteine [lysosome] + 25 glutamate [lysosome] + 17 glutamine [lysosome] + 31 glycine [lysosome] + 411 H+ [lysosome] + 13 histidine [lysosome] + 18 isoleucine [lysosome] + 31 leucine [lysosome] + 35 lysine [lysosome] + 5 methionine [lysosome] + 8 phenylalanine [lysosome] + 405 Pi [lysosome] + 21 proline [lysosome] + 18 serine [lysosome] + 22 threonine [lysosome] + 8 tryptophan [lysosome] + 21 tyrosine [lysosome] + 36 valine [lysosome]
   Genes: CTSC

122. (No7)
   8.8464e-06 prot_P07339 [cytosol] + pmet_HMR_5274 [lysosome] -> 405 ADP [lysosome] + 30 alanine [lysosome] + 9 arginine [lysosome] + 21 asparagine [lysosome] + 25 aspartate [lysosome] + 12 cysteine [lysosome] + 25 glutamate [lysosome] + 17 glutamine [lysosome] + 31 glycine [lysosome] + 411 H+ [lysosome] + 13 histidine [lysosome] + 18 isoleucine [lysosome] + 31 leucine [lysosome] + 35 lysine [lysosome] + 5 methionine [lysosome] + 8 phenylalanine [lysosome] + 405 Pi [lysosome] + 21 proline [lysosome] + 18 serine [lysosome] + 22 threonine [lysosome] + 8 tryptophan [lysosome] + 21 tyrosine [lysosome] + 36 valine [lysosome]
   Genes: CTSD

123. (No8)
   7.716e-07 prot_O96009 [cytosol] + pmet_HMR_5274 [lysosome] -> 405 ADP [lysosome] + 30 alanine [lysosome] + 9 arginine [lysosome] + 21 asparagine [lysosome] + 25 aspartate [lysosome] + 12 cysteine [lysosome] + 25 glutamate [lysosome] + 17 glutamine [lysosome] + 31 glycine [lysosome] + 411 H+ [lysosome] + 13 histidine [lysosome] + 18 isoleucine [lysosome] + 31 leucine [lysosome] + 35 lysine [lysosome] + 5 methionine [lysosome] + 8 phenylalanine [lysosome] + 405 Pi [lysosome] + 21 proline [lysosome] + 18 serine [lysosome] + 22 threonine [lysosome] + 8 tryptophan [lysosome] + 21 tyrosine [lysosome] + 36 valine [lysosome]
   Genes: NAPSA

124. (No9)
   5.5556e-06 prot_P07711 [cytosol] + pmet_HMR_5274 [lysosome] -> 405 ADP [lysosome] + 30 alanine [lysosome] + 9 arginine [lysosome] + 21 asparagine [lysosome] + 25 aspartate [lysosome] + 12 cysteine [lysosome] + 25 glutamate [lysosome] + 17 glutamine [lysosome] + 31 glycine [lysosome] + 411 H+ [lysosome] + 13 histidine [lysosome] + 18 isoleucine [lysosome] + 31 leucine [lysosome] + 35 lysine [lysosome] + 5 methionine [lysosome] + 8 phenylalanine [lysosome] + 405 Pi [lysosome] + 21 proline [lysosome] + 18 serine [lysosome] + 22 threonine [lysosome] + 8 tryptophan [lysosome] + 21 tyrosine [lysosome] + 36 valine [lysosome]
   Genes: CTSL

125. (No10)
   1.7806e-06 prot_O60911 [cytosol] + pmet_HMR_5274 [lysosome] -> 405 ADP [lysosome] + 30 alanine [lysosome] + 9 arginine [lysosome] + 21 asparagine [lysosome] + 25 aspartate [lysosome] + 12 cysteine [lysosome] + 25 glutamate [lysosome] + 17 glutamine [lysosome] + 31 glycine [lysosome] + 411 H+ [lysosome] + 13 histidine [lysosome] + 18 isoleucine [lysosome] + 31 leucine [lysosome] + 35 lysine [lysosome] + 5 methionine [lysosome] + 8 phenylalanine [lysosome] + 405 Pi [lysosome] + 21 proline [lysosome] + 18 serine [lysosome] + 22 threonine [lysosome] + 8 tryptophan [lysosome] + 21 tyrosine [lysosome] + 36 valine [lysosome]
   Genes: CTSV

126. (No11)
   3.0525e-06 prot_P43235 [cytosol] + pmet_HMR_5274 [lysosome] -> 405 ADP [lysosome] + 30 alanine [lysosome] + 9 arginine [lysosome] + 21 asparagine [lysosome] + 25 aspartate [lysosome] + 12 cysteine [lysosome] + 25 glutamate [lysosome] + 17 glutamine [lysosome] + 31 glycine [lysosome] + 411 H+ [lysosome] + 13 histidine [lysosome] + 18 isoleucine [lysosome] + 31 leucine [lysosome] + 35 lysine [lysosome] + 5 methionine [lysosome] + 8 phenylalanine [lysosome] + 405 Pi [lysosome] + 21 proline [lysosome] + 18 serine [lysosome] + 22 threonine [lysosome] + 8 tryptophan [lysosome] + 21 tyrosine [lysosome] + 36 valine [lysosome]
   Genes: CTSK

127. (No12)
   6.3131e-06 prot_P25774 [cytosol] + pmet_HMR_5274 [lysosome] -> 405 ADP [lysosome] + 30 alanine [lysosome] + 9 arginine [lysosome] + 21 asparagine [lysosome] + 25 aspartate [lysosome] + 12 cysteine [lysosome] + 25 glutamate [lysosome] + 17 glutamine [lysosome] + 31 glycine [lysosome] + 411 H+ [lysosome] + 13 histidine [lysosome] + 18 isoleucine [lysosome] + 31 leucine [lysosome] + 35 lysine [lysosome] + 5 methionine [lysosome] + 8 phenylalanine [lysosome] + 405 Pi [lysosome] + 21 proline [lysosome] + 18 serine [lysosome] + 22 threonine [lysosome] + 8 tryptophan [lysosome] + 21 tyrosine [lysosome] + 36 valine [lysosome]
   Genes: CTSS

128. (No13)
   7.6313e-07 prot_P07858 [cytosol] + pmet_HMR_5274 [lysosome] -> 405 ADP [lysosome] + 30 alanine [lysosome] + 9 arginine [lysosome] + 21 asparagine [lysosome] + 25 aspartate [lysosome] + 12 cysteine [lysosome] + 25 glutamate [lysosome] + 17 glutamine [lysosome] + 31 glycine [lysosome] + 411 H+ [lysosome] + 13 histidine [lysosome] + 18 isoleucine [lysosome] + 31 leucine [lysosome] + 35 lysine [lysosome] + 5 methionine [lysosome] + 8 phenylalanine [lysosome] + 405 Pi [lysosome] + 21 proline [lysosome] + 18 serine [lysosome] + 22 threonine [lysosome] + 8 tryptophan [lysosome] + 21 tyrosine [lysosome] + 36 valine [lysosome]
   Genes: CTSB

129. (No14)
   6.6677e-06 prot_O14773 [cytosol] + pmet_HMR_5274 [lysosome] -> 405 ADP [lysosome] + 30 alanine [lysosome] + 9 arginine [lysosome] + 21 asparagine [lysosome] + 25 aspartate [lysosome] + 12 cysteine [lysosome] + 25 glutamate [lysosome] + 17 glutamine [lysosome] + 31 glycine [lysosome] + 411 H+ [lysosome] + 13 histidine [lysosome] + 18 isoleucine [lysosome] + 31 leucine [lysosome] + 35 lysine [lysosome] + 5 methionine [lysosome] + 8 phenylalanine [lysosome] + 405 Pi [lysosome] + 21 proline [lysosome] + 18 serine [lysosome] + 22 threonine [lysosome] + 8 tryptophan [lysosome] + 21 tyrosine [lysosome] + 36 valine [lysosome]
   Genes: TPP1

130. (No15)
   7.6313e-07 prot_P56202 [cytosol] + pmet_HMR_5274 [lysosome] -> 405 ADP [lysosome] + 30 alanine [lysosome] + 9 arginine [lysosome] + 21 asparagine [lysosome] + 25 aspartate [lysosome] + 12 cysteine [lysosome] + 25 glutamate [lysosome] + 17 glutamine [lysosome] + 31 glycine [lysosome] + 411 H+ [lysosome] + 13 histidine [lysosome] + 18 isoleucine [lysosome] + 31 leucine [lysosome] + 35 lysine [lysosome] + 5 methionine [lysosome] + 8 phenylalanine [lysosome] + 405 Pi [lysosome] + 21 proline [lysosome] + 18 serine [lysosome] + 22 threonine [lysosome] + 8 tryptophan [lysosome] + 21 tyrosine [lysosome] + 36 valine [lysosome]
   Genes: CTSW

131. (No16)
   9.5785e-05 prot_Q9UBX1 [cytosol] + pmet_HMR_5274 [lysosome] -> 405 ADP [lysosome] + 30 alanine [lysosome] + 9 arginine [lysosome] + 21 asparagine [lysosome] + 25 aspartate [lysosome] + 12 cysteine [lysosome] + 25 glutamate [lysosome] + 17 glutamine [lysosome] + 31 glycine [lysosome] + 411 H+ [lysosome] + 13 histidine [lysosome] + 18 isoleucine [lysosome] + 31 leucine [lysosome] + 35 lysine [lysosome] + 5 methionine [lysosome] + 8 phenylalanine [lysosome] + 405 Pi [lysosome] + 21 proline [lysosome] + 18 serine [lysosome] + 22 threonine [lysosome] + 8 tryptophan [lysosome] + 21 tyrosine [lysosome] + 36 valine [lysosome]
   Genes: CTSF

132. (No17)
   7.716e-07 prot_P14091 [cytosol] + pmet_HMR_5274 [lysosome] -> 405 ADP [lysosome] + 30 alanine [lysosome] + 9 arginine [lysosome] + 21 asparagine [lysosome] + 25 aspartate [lysosome] + 12 cysteine [lysosome] + 25 glutamate [lysosome] + 17 glutamine [lysosome] + 31 glycine [lysosome] + 411 H+ [lysosome] + 13 histidine [lysosome] + 18 isoleucine [lysosome] + 31 leucine [lysosome] + 35 lysine [lysosome] + 5 methionine [lysosome] + 8 phenylalanine [lysosome] + 405 Pi [lysosome] + 21 proline [lysosome] + 18 serine [lysosome] + 22 threonine [lysosome] + 8 tryptophan [lysosome] + 21 tyrosine [lysosome] + 36 valine [lysosome]
   Genes: CTSE

133. (No18)
   7.6313e-07 prot_P43234 [cytosol] + pmet_HMR_5274 [lysosome] -> 405 ADP [lysosome] + 30 alanine [lysosome] + 9 arginine [lysosome] + 21 asparagine [lysosome] + 25 aspartate [lysosome] + 12 cysteine [lysosome] + 25 glutamate [lysosome] + 17 glutamine [lysosome] + 31 glycine [lysosome] + 411 H+ [lysosome] + 13 histidine [lysosome] + 18 isoleucine [lysosome] + 31 leucine [lysosome] + 35 lysine [lysosome] + 5 methionine [lysosome] + 8 phenylalanine [lysosome] + 405 Pi [lysosome] + 21 proline [lysosome] + 18 serine [lysosome] + 22 threonine [lysosome] + 8 tryptophan [lysosome] + 21 tyrosine [lysosome] + 36 valine [lysosome]
   Genes: CTSO

134. (arm)
   809 ATP + 1618 H2O + plasminogen -> pmet_HMR_5276  (lysosome)
   Genes: CTSA or CTSG or LGMN or CTSZ or CTSH or CTSC or CTSD or NAPSA or CTSL or CTSV or CTSK or CTSS or CTSB or TPP1 or CTSW or CTSF or CTSE or CTSO

135. (No1)
   1.5632e-07 prot_P10619 [cytosol] + pmet_HMR_5276 [lysosome] -> 809 ADP [lysosome] + 37 alanine [lysosome] + 42 arginine [lysosome] + 40 asparagine [lysosome] + 36 aspartate [lysosome] + 48 cysteine [lysosome] + 56 glutamate [lysosome] + 31 glutamine [lysosome] + 62 glycine [lysosome] + 810 H+ [lysosome] + 24 histidine [lysosome] + 22 isoleucine [lysosome] + 48 leucine [lysosome] + 49 lysine [lysosome] + 11 methionine [lysosome] + 21 phenylalanine [lysosome] + 809 Pi [lysosome] + 69 proline [lysosome] + 56 serine [lysosome] + 61 threonine [lysosome] + 19 tryptophan [lysosome] + 30 tyrosine [lysosome] + 48 valine [lysosome]
   Genes: CTSA

136. (No2)
   2.7778e-06 prot_P08311 [cytosol] + pmet_HMR_5276 [lysosome] -> 809 ADP [lysosome] + 37 alanine [lysosome] + 42 arginine [lysosome] + 40 asparagine [lysosome] + 36 aspartate [lysosome] + 48 cysteine [lysosome] + 56 glutamate [lysosome] + 31 glutamine [lysosome] + 62 glycine [lysosome] + 810 H+ [lysosome] + 24 histidine [lysosome] + 22 isoleucine [lysosome] + 48 leucine [lysosome] + 49 lysine [lysosome] + 11 methionine [lysosome] + 21 phenylalanine [lysosome] + 809 Pi [lysosome] + 69 proline [lysosome] + 56 serine [lysosome] + 61 threonine [lysosome] + 19 tryptophan [lysosome] + 30 tyrosine [lysosome] + 48 valine [lysosome]
   Genes: CTSG

137. (No3)
   6.0386e-06 prot_Q99538 [cytosol] + pmet_HMR_5276 [lysosome] -> 809 ADP [lysosome] + 37 alanine [lysosome] + 42 arginine [lysosome] + 40 asparagine [lysosome] + 36 aspartate [lysosome] + 48 cysteine [lysosome] + 56 glutamate [lysosome] + 31 glutamine [lysosome] + 62 glycine [lysosome] + 810 H+ [lysosome] + 24 histidine [lysosome] + 22 isoleucine [lysosome] + 48 leucine [lysosome] + 49 lysine [lysosome] + 11 methionine [lysosome] + 21 phenylalanine [lysosome] + 809 Pi [lysosome] + 69 proline [lysosome] + 56 serine [lysosome] + 61 threonine [lysosome] + 19 tryptophan [lysosome] + 30 tyrosine [lysosome] + 48 valine [lysosome]
   Genes: LGMN

138. (No4)
   4.5687e-05 prot_Q9UBR2 [cytosol] + pmet_HMR_5276 [lysosome] -> 809 ADP [lysosome] + 37 alanine [lysosome] + 42 arginine [lysosome] + 40 asparagine [lysosome] + 36 aspartate [lysosome] + 48 cysteine [lysosome] + 56 glutamate [lysosome] + 31 glutamine [lysosome] + 62 glycine [lysosome] + 810 H+ [lysosome] + 24 histidine [lysosome] + 22 isoleucine [lysosome] + 48 leucine [lysosome] + 49 lysine [lysosome] + 11 methionine [lysosome] + 21 phenylalanine [lysosome] + 809 Pi [lysosome] + 69 proline [lysosome] + 56 serine [lysosome] + 61 threonine [lysosome] + 19 tryptophan [lysosome] + 30 tyrosine [lysosome] + 48 valine [lysosome]
   Genes: CTSZ

139. (No5)
   0.00010979 prot_P09668 [cytosol] + pmet_HMR_5276 [lysosome] -> 809 ADP [lysosome] + 37 alanine [lysosome] + 42 arginine [lysosome] + 40 asparagine [lysosome] + 36 aspartate [lysosome] + 48 cysteine [lysosome] + 56 glutamate [lysosome] + 31 glutamine [lysosome] + 62 glycine [lysosome] + 810 H+ [lysosome] + 24 histidine [lysosome] + 22 isoleucine [lysosome] + 48 leucine [lysosome] + 49 lysine [lysosome] + 11 methionine [lysosome] + 21 phenylalanine [lysosome] + 809 Pi [lysosome] + 69 proline [lysosome] + 56 serine [lysosome] + 61 threonine [lysosome] + 19 tryptophan [lysosome] + 30 tyrosine [lysosome] + 48 valine [lysosome]
   Genes: CTSH

140. (No6)
   9.4805e-07 prot_P53634 [cytosol] + pmet_HMR_5276 [lysosome] -> 809 ADP [lysosome] + 37 alanine [lysosome] + 42 arginine [lysosome] + 40 asparagine [lysosome] + 36 aspartate [lysosome] + 48 cysteine [lysosome] + 56 glutamate [lysosome] + 31 glutamine [lysosome] + 62 glycine [lysosome] + 810 H+ [lysosome] + 24 histidine [lysosome] + 22 isoleucine [lysosome] + 48 leucine [lysosome] + 49 lysine [lysosome] + 11 methionine [lysosome] + 21 phenylalanine [lysosome] + 809 Pi [lysosome] + 69 proline [lysosome] + 56 serine [lysosome] + 61 threonine [lysosome] + 19 tryptophan [lysosome] + 30 tyrosine [lysosome] + 48 valine [lysosome]
   Genes: CTSC

141. (No7)
   8.8464e-06 prot_P07339 [cytosol] + pmet_HMR_5276 [lysosome] -> 809 ADP [lysosome] + 37 alanine [lysosome] + 42 arginine [lysosome] + 40 asparagine [lysosome] + 36 aspartate [lysosome] + 48 cysteine [lysosome] + 56 glutamate [lysosome] + 31 glutamine [lysosome] + 62 glycine [lysosome] + 810 H+ [lysosome] + 24 histidine [lysosome] + 22 isoleucine [lysosome] + 48 leucine [lysosome] + 49 lysine [lysosome] + 11 methionine [lysosome] + 21 phenylalanine [lysosome] + 809 Pi [lysosome] + 69 proline [lysosome] + 56 serine [lysosome] + 61 threonine [lysosome] + 19 tryptophan [lysosome] + 30 tyrosine [lysosome] + 48 valine [lysosome]
   Genes: CTSD

142. (No8)
   7.716e-07 prot_O96009 [cytosol] + pmet_HMR_5276 [lysosome] -> 809 ADP [lysosome] + 37 alanine [lysosome] + 42 arginine [lysosome] + 40 asparagine [lysosome] + 36 aspartate [lysosome] + 48 cysteine [lysosome] + 56 glutamate [lysosome] + 31 glutamine [lysosome] + 62 glycine [lysosome] + 810 H+ [lysosome] + 24 histidine [lysosome] + 22 isoleucine [lysosome] + 48 leucine [lysosome] + 49 lysine [lysosome] + 11 methionine [lysosome] + 21 phenylalanine [lysosome] + 809 Pi [lysosome] + 69 proline [lysosome] + 56 serine [lysosome] + 61 threonine [lysosome] + 19 tryptophan [lysosome] + 30 tyrosine [lysosome] + 48 valine [lysosome]
   Genes: NAPSA

143. (No9)
   5.5556e-06 prot_P07711 [cytosol] + pmet_HMR_5276 [lysosome] -> 809 ADP [lysosome] + 37 alanine [lysosome] + 42 arginine [lysosome] + 40 asparagine [lysosome] + 36 aspartate [lysosome] + 48 cysteine [lysosome] + 56 glutamate [lysosome] + 31 glutamine [lysosome] + 62 glycine [lysosome] + 810 H+ [lysosome] + 24 histidine [lysosome] + 22 isoleucine [lysosome] + 48 leucine [lysosome] + 49 lysine [lysosome] + 11 methionine [lysosome] + 21 phenylalanine [lysosome] + 809 Pi [lysosome] + 69 proline [lysosome] + 56 serine [lysosome] + 61 threonine [lysosome] + 19 tryptophan [lysosome] + 30 tyrosine [lysosome] + 48 valine [lysosome]
   Genes: CTSL

144. (No10)
   1.7806e-06 prot_O60911 [cytosol] + pmet_HMR_5276 [lysosome] -> 809 ADP [lysosome] + 37 alanine [lysosome] + 42 arginine [lysosome] + 40 asparagine [lysosome] + 36 aspartate [lysosome] + 48 cysteine [lysosome] + 56 glutamate [lysosome] + 31 glutamine [lysosome] + 62 glycine [lysosome] + 810 H+ [lysosome] + 24 histidine [lysosome] + 22 isoleucine [lysosome] + 48 leucine [lysosome] + 49 lysine [lysosome] + 11 methionine [lysosome] + 21 phenylalanine [lysosome] + 809 Pi [lysosome] + 69 proline [lysosome] + 56 serine [lysosome] + 61 threonine [lysosome] + 19 tryptophan [lysosome] + 30 tyrosine [lysosome] + 48 valine [lysosome]
   Genes: CTSV

145. (No11)
   3.0525e-06 prot_P43235 [cytosol] + pmet_HMR_5276 [lysosome] -> 809 ADP [lysosome] + 37 alanine [lysosome] + 42 arginine [lysosome] + 40 asparagine [lysosome] + 36 aspartate [lysosome] + 48 cysteine [lysosome] + 56 glutamate [lysosome] + 31 glutamine [lysosome] + 62 glycine [lysosome] + 810 H+ [lysosome] + 24 histidine [lysosome] + 22 isoleucine [lysosome] + 48 leucine [lysosome] + 49 lysine [lysosome] + 11 methionine [lysosome] + 21 phenylalanine [lysosome] + 809 Pi [lysosome] + 69 proline [lysosome] + 56 serine [lysosome] + 61 threonine [lysosome] + 19 tryptophan [lysosome] + 30 tyrosine [lysosome] + 48 valine [lysosome]
   Genes: CTSK

146. (No12)
   6.3131e-06 prot_P25774 [cytosol] + pmet_HMR_5276 [lysosome] -> 809 ADP [lysosome] + 37 alanine [lysosome] + 42 arginine [lysosome] + 40 asparagine [lysosome] + 36 aspartate [lysosome] + 48 cysteine [lysosome] + 56 glutamate [lysosome] + 31 glutamine [lysosome] + 62 glycine [lysosome] + 810 H+ [lysosome] + 24 histidine [lysosome] + 22 isoleucine [lysosome] + 48 leucine [lysosome] + 49 lysine [lysosome] + 11 methionine [lysosome] + 21 phenylalanine [lysosome] + 809 Pi [lysosome] + 69 proline [lysosome] + 56 serine [lysosome] + 61 threonine [lysosome] + 19 tryptophan [lysosome] + 30 tyrosine [lysosome] + 48 valine [lysosome]
   Genes: CTSS

147. (No13)
   7.6313e-07 prot_P07858 [cytosol] + pmet_HMR_5276 [lysosome] -> 809 ADP [lysosome] + 37 alanine [lysosome] + 42 arginine [lysosome] + 40 asparagine [lysosome] + 36 aspartate [lysosome] + 48 cysteine [lysosome] + 56 glutamate [lysosome] + 31 glutamine [lysosome] + 62 glycine [lysosome] + 810 H+ [lysosome] + 24 histidine [lysosome] + 22 isoleucine [lysosome] + 48 leucine [lysosome] + 49 lysine [lysosome] + 11 methionine [lysosome] + 21 phenylalanine [lysosome] + 809 Pi [lysosome] + 69 proline [lysosome] + 56 serine [lysosome] + 61 threonine [lysosome] + 19 tryptophan [lysosome] + 30 tyrosine [lysosome] + 48 valine [lysosome]
   Genes: CTSB

148. (No14)
   6.6677e-06 prot_O14773 [cytosol] + pmet_HMR_5276 [lysosome] -> 809 ADP [lysosome] + 37 alanine [lysosome] + 42 arginine [lysosome] + 40 asparagine [lysosome] + 36 aspartate [lysosome] + 48 cysteine [lysosome] + 56 glutamate [lysosome] + 31 glutamine [lysosome] + 62 glycine [lysosome] + 810 H+ [lysosome] + 24 histidine [lysosome] + 22 isoleucine [lysosome] + 48 leucine [lysosome] + 49 lysine [lysosome] + 11 methionine [lysosome] + 21 phenylalanine [lysosome] + 809 Pi [lysosome] + 69 proline [lysosome] + 56 serine [lysosome] + 61 threonine [lysosome] + 19 tryptophan [lysosome] + 30 tyrosine [lysosome] + 48 valine [lysosome]
   Genes: TPP1

149. (No15)
   7.6313e-07 prot_P56202 [cytosol] + pmet_HMR_5276 [lysosome] -> 809 ADP [lysosome] + 37 alanine [lysosome] + 42 arginine [lysosome] + 40 asparagine [lysosome] + 36 aspartate [lysosome] + 48 cysteine [lysosome] + 56 glutamate [lysosome] + 31 glutamine [lysosome] + 62 glycine [lysosome] + 810 H+ [lysosome] + 24 histidine [lysosome] + 22 isoleucine [lysosome] + 48 leucine [lysosome] + 49 lysine [lysosome] + 11 methionine [lysosome] + 21 phenylalanine [lysosome] + 809 Pi [lysosome] + 69 proline [lysosome] + 56 serine [lysosome] + 61 threonine [lysosome] + 19 tryptophan [lysosome] + 30 tyrosine [lysosome] + 48 valine [lysosome]
   Genes: CTSW

150. (No16)
   9.5785e-05 prot_Q9UBX1 [cytosol] + pmet_HMR_5276 [lysosome] -> 809 ADP [lysosome] + 37 alanine [lysosome] + 42 arginine [lysosome] + 40 asparagine [lysosome] + 36 aspartate [lysosome] + 48 cysteine [lysosome] + 56 glutamate [lysosome] + 31 glutamine [lysosome] + 62 glycine [lysosome] + 810 H+ [lysosome] + 24 histidine [lysosome] + 22 isoleucine [lysosome] + 48 leucine [lysosome] + 49 lysine [lysosome] + 11 methionine [lysosome] + 21 phenylalanine [lysosome] + 809 Pi [lysosome] + 69 proline [lysosome] + 56 serine [lysosome] + 61 threonine [lysosome] + 19 tryptophan [lysosome] + 30 tyrosine [lysosome] + 48 valine [lysosome]
   Genes: CTSF

151. (No17)
   7.716e-07 prot_P14091 [cytosol] + pmet_HMR_5276 [lysosome] -> 809 ADP [lysosome] + 37 alanine [lysosome] + 42 arginine [lysosome] + 40 asparagine [lysosome] + 36 aspartate [lysosome] + 48 cysteine [lysosome] + 56 glutamate [lysosome] + 31 glutamine [lysosome] + 62 glycine [lysosome] + 810 H+ [lysosome] + 24 histidine [lysosome] + 22 isoleucine [lysosome] + 48 leucine [lysosome] + 49 lysine [lysosome] + 11 methionine [lysosome] + 21 phenylalanine [lysosome] + 809 Pi [lysosome] + 69 proline [lysosome] + 56 serine [lysosome] + 61 threonine [lysosome] + 19 tryptophan [lysosome] + 30 tyrosine [lysosome] + 48 valine [lysosome]
   Genes: CTSE

152. (No18)
   7.6313e-07 prot_P43234 [cytosol] + pmet_HMR_5276 [lysosome] -> 809 ADP [lysosome] + 37 alanine [lysosome] + 42 arginine [lysosome] + 40 asparagine [lysosome] + 36 aspartate [lysosome] + 48 cysteine [lysosome] + 56 glutamate [lysosome] + 31 glutamine [lysosome] + 62 glycine [lysosome] + 810 H+ [lysosome] + 24 histidine [lysosome] + 22 isoleucine [lysosome] + 48 leucine [lysosome] + 49 lysine [lysosome] + 11 methionine [lysosome] + 21 phenylalanine [lysosome] + 809 Pi [lysosome] + 69 proline [lysosome] + 56 serine [lysosome] + 61 threonine [lysosome] + 19 tryptophan [lysosome] + 30 tyrosine [lysosome] + 48 valine [lysosome]
   Genes: CTSO

153. (arm)
   621 ATP + 1242 H2O + prothrombin -> pmet_HMR_5278  (lysosome)
   Genes: CTSA or CTSG or LGMN or CTSZ or CTSH or CTSC or CTSD or NAPSA or CTSL or CTSV or CTSK or CTSS or CTSB or TPP1 or CTSW or CTSF or CTSE or CTSO

154. (No1)
   1.5632e-07 prot_P10619 [cytosol] + pmet_HMR_5278 [lysosome] -> 621 ADP [lysosome] + 42 alanine [lysosome] + 44 arginine [lysosome] + 25 asparagine [lysosome] + 35 aspartate [lysosome] + 26 cysteine [lysosome] + 51 glutamate [lysosome] + 26 glutamine [lysosome] + 49 glycine [lysosome] + 634 H+ [lysosome] + 13 histidine [lysosome] + 22 isoleucine [lysosome] + 51 leucine [lysosome] + 29 lysine [lysosome] + 9 methionine [lysosome] + 21 phenylalanine [lysosome] + 621 Pi [lysosome] + 33 proline [lysosome] + 38 serine [lysosome] + 36 threonine [lysosome] + 14 tryptophan [lysosome] + 21 tyrosine [lysosome] + 37 valine [lysosome]
   Genes: CTSA

155. (No2)
   2.7778e-06 prot_P08311 [cytosol] + pmet_HMR_5278 [lysosome] -> 621 ADP [lysosome] + 42 alanine [lysosome] + 44 arginine [lysosome] + 25 asparagine [lysosome] + 35 aspartate [lysosome] + 26 cysteine [lysosome] + 51 glutamate [lysosome] + 26 glutamine [lysosome] + 49 glycine [lysosome] + 634 H+ [lysosome] + 13 histidine [lysosome] + 22 isoleucine [lysosome] + 51 leucine [lysosome] + 29 lysine [lysosome] + 9 methionine [lysosome] + 21 phenylalanine [lysosome] + 621 Pi [lysosome] + 33 proline [lysosome] + 38 serine [lysosome] + 36 threonine [lysosome] + 14 tryptophan [lysosome] + 21 tyrosine [lysosome] + 37 valine [lysosome]
   Genes: CTSG

156. (No3)
   6.0386e-06 prot_Q99538 [cytosol] + pmet_HMR_5278 [lysosome] -> 621 ADP [lysosome] + 42 alanine [lysosome] + 44 arginine [lysosome] + 25 asparagine [lysosome] + 35 aspartate [lysosome] + 26 cysteine [lysosome] + 51 glutamate [lysosome] + 26 glutamine [lysosome] + 49 glycine [lysosome] + 634 H+ [lysosome] + 13 histidine [lysosome] + 22 isoleucine [lysosome] + 51 leucine [lysosome] + 29 lysine [lysosome] + 9 methionine [lysosome] + 21 phenylalanine [lysosome] + 621 Pi [lysosome] + 33 proline [lysosome] + 38 serine [lysosome] + 36 threonine [lysosome] + 14 tryptophan [lysosome] + 21 tyrosine [lysosome] + 37 valine [lysosome]
   Genes: LGMN

157. (No4)
   4.5687e-05 prot_Q9UBR2 [cytosol] + pmet_HMR_5278 [lysosome] -> 621 ADP [lysosome] + 42 alanine [lysosome] + 44 arginine [lysosome] + 25 asparagine [lysosome] + 35 aspartate [lysosome] + 26 cysteine [lysosome] + 51 glutamate [lysosome] + 26 glutamine [lysosome] + 49 glycine [lysosome] + 634 H+ [lysosome] + 13 histidine [lysosome] + 22 isoleucine [lysosome] + 51 leucine [lysosome] + 29 lysine [lysosome] + 9 methionine [lysosome] + 21 phenylalanine [lysosome] + 621 Pi [lysosome] + 33 proline [lysosome] + 38 serine [lysosome] + 36 threonine [lysosome] + 14 tryptophan [lysosome] + 21 tyrosine [lysosome] + 37 valine [lysosome]
   Genes: CTSZ

158. (No5)
   0.00010979 prot_P09668 [cytosol] + pmet_HMR_5278 [lysosome] -> 621 ADP [lysosome] + 42 alanine [lysosome] + 44 arginine [lysosome] + 25 asparagine [lysosome] + 35 aspartate [lysosome] + 26 cysteine [lysosome] + 51 glutamate [lysosome] + 26 glutamine [lysosome] + 49 glycine [lysosome] + 634 H+ [lysosome] + 13 histidine [lysosome] + 22 isoleucine [lysosome] + 51 leucine [lysosome] + 29 lysine [lysosome] + 9 methionine [lysosome] + 21 phenylalanine [lysosome] + 621 Pi [lysosome] + 33 proline [lysosome] + 38 serine [lysosome] + 36 threonine [lysosome] + 14 tryptophan [lysosome] + 21 tyrosine [lysosome] + 37 valine [lysosome]
   Genes: CTSH

159. (No6)
   9.4805e-07 prot_P53634 [cytosol] + pmet_HMR_5278 [lysosome] -> 621 ADP [lysosome] + 42 alanine [lysosome] + 44 arginine [lysosome] + 25 asparagine [lysosome] + 35 aspartate [lysosome] + 26 cysteine [lysosome] + 51 glutamate [lysosome] + 26 glutamine [lysosome] + 49 glycine [lysosome] + 634 H+ [lysosome] + 13 histidine [lysosome] + 22 isoleucine [lysosome] + 51 leucine [lysosome] + 29 lysine [lysosome] + 9 methionine [lysosome] + 21 phenylalanine [lysosome] + 621 Pi [lysosome] + 33 proline [lysosome] + 38 serine [lysosome] + 36 threonine [lysosome] + 14 tryptophan [lysosome] + 21 tyrosine [lysosome] + 37 valine [lysosome]
   Genes: CTSC

160. (No7)
   8.8464e-06 prot_P07339 [cytosol] + pmet_HMR_5278 [lysosome] -> 621 ADP [lysosome] + 42 alanine [lysosome] + 44 arginine [lysosome] + 25 asparagine [lysosome] + 35 aspartate [lysosome] + 26 cysteine [lysosome] + 51 glutamate [lysosome] + 26 glutamine [lysosome] + 49 glycine [lysosome] + 634 H+ [lysosome] + 13 histidine [lysosome] + 22 isoleucine [lysosome] + 51 leucine [lysosome] + 29 lysine [lysosome] + 9 methionine [lysosome] + 21 phenylalanine [lysosome] + 621 Pi [lysosome] + 33 proline [lysosome] + 38 serine [lysosome] + 36 threonine [lysosome] + 14 tryptophan [lysosome] + 21 tyrosine [lysosome] + 37 valine [lysosome]
   Genes: CTSD

161. (No8)
   7.716e-07 prot_O96009 [cytosol] + pmet_HMR_5278 [lysosome] -> 621 ADP [lysosome] + 42 alanine [lysosome] + 44 arginine [lysosome] + 25 asparagine [lysosome] + 35 aspartate [lysosome] + 26 cysteine [lysosome] + 51 glutamate [lysosome] + 26 glutamine [lysosome] + 49 glycine [lysosome] + 634 H+ [lysosome] + 13 histidine [lysosome] + 22 isoleucine [lysosome] + 51 leucine [lysosome] + 29 lysine [lysosome] + 9 methionine [lysosome] + 21 phenylalanine [lysosome] + 621 Pi [lysosome] + 33 proline [lysosome] + 38 serine [lysosome] + 36 threonine [lysosome] + 14 tryptophan [lysosome] + 21 tyrosine [lysosome] + 37 valine [lysosome]
   Genes: NAPSA

162. (No9)
   5.5556e-06 prot_P07711 [cytosol] + pmet_HMR_5278 [lysosome] -> 621 ADP [lysosome] + 42 alanine [lysosome] + 44 arginine [lysosome] + 25 asparagine [lysosome] + 35 aspartate [lysosome] + 26 cysteine [lysosome] + 51 glutamate [lysosome] + 26 glutamine [lysosome] + 49 glycine [lysosome] + 634 H+ [lysosome] + 13 histidine [lysosome] + 22 isoleucine [lysosome] + 51 leucine [lysosome] + 29 lysine [lysosome] + 9 methionine [lysosome] + 21 phenylalanine [lysosome] + 621 Pi [lysosome] + 33 proline [lysosome] + 38 serine [lysosome] + 36 threonine [lysosome] + 14 tryptophan [lysosome] + 21 tyrosine [lysosome] + 37 valine [lysosome]
   Genes: CTSL

163. (No10)
   1.7806e-06 prot_O60911 [cytosol] + pmet_HMR_5278 [lysosome] -> 621 ADP [lysosome] + 42 alanine [lysosome] + 44 arginine [lysosome] + 25 asparagine [lysosome] + 35 aspartate [lysosome] + 26 cysteine [lysosome] + 51 glutamate [lysosome] + 26 glutamine [lysosome] + 49 glycine [lysosome] + 634 H+ [lysosome] + 13 histidine [lysosome] + 22 isoleucine [lysosome] + 51 leucine [lysosome] + 29 lysine [lysosome] + 9 methionine [lysosome] + 21 phenylalanine [lysosome] + 621 Pi [lysosome] + 33 proline [lysosome] + 38 serine [lysosome] + 36 threonine [lysosome] + 14 tryptophan [lysosome] + 21 tyrosine [lysosome] + 37 valine [lysosome]
   Genes: CTSV

164. (No11)
   3.0525e-06 prot_P43235 [cytosol] + pmet_HMR_5278 [lysosome] -> 621 ADP [lysosome] + 42 alanine [lysosome] + 44 arginine [lysosome] + 25 asparagine [lysosome] + 35 aspartate [lysosome] + 26 cysteine [lysosome] + 51 glutamate [lysosome] + 26 glutamine [lysosome] + 49 glycine [lysosome] + 634 H+ [lysosome] + 13 histidine [lysosome] + 22 isoleucine [lysosome] + 51 leucine [lysosome] + 29 lysine [lysosome] + 9 methionine [lysosome] + 21 phenylalanine [lysosome] + 621 Pi [lysosome] + 33 proline [lysosome] + 38 serine [lysosome] + 36 threonine [lysosome] + 14 tryptophan [lysosome] + 21 tyrosine [lysosome] + 37 valine [lysosome]
   Genes: CTSK

165. (No12)
   6.3131e-06 prot_P25774 [cytosol] + pmet_HMR_5278 [lysosome] -> 621 ADP [lysosome] + 42 alanine [lysosome] + 44 arginine [lysosome] + 25 asparagine [lysosome] + 35 aspartate [lysosome] + 26 cysteine [lysosome] + 51 glutamate [lysosome] + 26 glutamine [lysosome] + 49 glycine [lysosome] + 634 H+ [lysosome] + 13 histidine [lysosome] + 22 isoleucine [lysosome] + 51 leucine [lysosome] + 29 lysine [lysosome] + 9 methionine [lysosome] + 21 phenylalanine [lysosome] + 621 Pi [lysosome] + 33 proline [lysosome] + 38 serine [lysosome] + 36 threonine [lysosome] + 14 tryptophan [lysosome] + 21 tyrosine [lysosome] + 37 valine [lysosome]
   Genes: CTSS

166. (No13)
   7.6313e-07 prot_P07858 [cytosol] + pmet_HMR_5278 [lysosome] -> 621 ADP [lysosome] + 42 alanine [lysosome] + 44 arginine [lysosome] + 25 asparagine [lysosome] + 35 aspartate [lysosome] + 26 cysteine [lysosome] + 51 glutamate [lysosome] + 26 glutamine [lysosome] + 49 glycine [lysosome] + 634 H+ [lysosome] + 13 histidine [lysosome] + 22 isoleucine [lysosome] + 51 leucine [lysosome] + 29 lysine [lysosome] + 9 methionine [lysosome] + 21 phenylalanine [lysosome] + 621 Pi [lysosome] + 33 proline [lysosome] + 38 serine [lysosome] + 36 threonine [lysosome] + 14 tryptophan [lysosome] + 21 tyrosine [lysosome] + 37 valine [lysosome]
   Genes: CTSB

Subsystem: Protein degradation